IMP biosynthesis via de novo pathway in Mus spicilegus

Class: Purine metabolism. Proteins placed by automatic annotation (unreviewed entries).

Sub-pathway: 5-amino-1-(5-phospho-D-ribosyl)imidazole from N(2)-formyl-N(1)-(5-phospho-D-ribosyl)glycinamide
Step 2 of 2: phosphoribosylformylglycinamidine cyclo-ligase (EC 6.3.3.1); phosphoribosylamine--glycine ligase (EC 6.3.4.13); phosphoribosylglycinamide formyltransferase 1 (EC 2.1.2.2). Genes: ENSMSIG00000006503.1 (A0A8C6GJE3)
  2-formamido-N(1)-(5-O-phospho-beta-D-ribosyl)acetamidine + ATP = 5-amino-1-(5-phospho-beta-D-ribosyl)imidazole + ADP + phosphate + H(+) [RHEA:23032]
  5-phospho-beta-D-ribosylamine + glycine + ATP = N(1)-(5-phospho-beta-D-ribosyl)glycinamide + ADP + phosphate + H(+) [RHEA:17453]
  N(1)-(5-phospho-beta-D-ribosyl)glycinamide + (6R)-10-formyltetrahydrofolate = N(2)-formyl-N(1)-(5-phospho-beta-D-ribosyl)glycinamide + (6S)-5,6,7,8-tetrahydrofolate + H(+) [RHEA:15053]

Sub-pathway: 5-amino-1-(5-phospho-D-ribosyl)imidazole-4-carboxamide from 5-amino-1-(5-phospho-D-ribosyl)imidazole-4-carboxylate
Step 1 of 2: phosphoribosylaminoimidazolesuccinocarboxamide synthase (EC 6.3.2.6); phosphoribosylaminoimidazole carboxylase (EC 4.1.1.21). Genes: ENSMSIG00000006363.1 (A0A8C6GKA0), ENSMSIG00000020115.1 (A0A8C6HME0)
  5-amino-1-(5-phospho-D-ribosyl)imidazole-4-carboxylate + L-aspartate + ATP = (2S)-2-[5-amino-1-(5-phospho-beta-D-ribosyl)imidazole-4-carboxamido]succinate + ADP + phosphate + 2 H(+) [RHEA:22628]
  5-amino-1-(5-phospho-D-ribosyl)imidazole-4-carboxylate + H(+) = 5-amino-1-(5-phospho-beta-D-ribosyl)imidazole + CO2 [RHEA:10792]
Step 2 of 2: adenylosuccinate lyase (EC 4.3.2.2). Genes: ENSMSIG00000028638.1 (A0A8C6IBR7)
  N(6)-(1,2-dicarboxyethyl)-AMP = fumarate + AMP [RHEA:16853]
  (2S)-2-[5-amino-1-(5-phospho-beta-D-ribosyl)imidazole-4-carboxamido]succinate = 5-amino-1-(5-phospho-beta-D-ribosyl)imidazole-4-carboxamide + fumarate [RHEA:23920]
Step 2 of 2: adenylosuccinate lyase (EC 4.3.2.2). Genes: ENSMSIG00000028638.1 (A0A8C6IBT2)
  (2S)-2-[5-amino-1-(5-phospho-beta-D-ribosyl)imidazole-4-carboxamido]succinate = 5-amino-1-(5-phospho-beta-D-ribosyl)imidazole-4-carboxamide + fumarate [RHEA:23920]
  N(6)-(1,2-dicarboxyethyl)-AMP = fumarate + AMP [RHEA:16853]

Sub-pathway: IMP from 5-formamido-1-(5-phospho-D-ribosyl)imidazole-4-carboxamide
Step 1 of 1: IMP cyclohydrolase (EC 3.5.4.10); phosphoribosylaminoimidazolecarboxamide formyltransferase (EC 2.1.2.3). Genes: ENSMSIG00000022430.1 (A0A8C6HSQ7)
  IMP + H2O = 5-formamido-1-(5-phospho-D-ribosyl)imidazole-4-carboxamide [RHEA:18445]
  (6R)-10-formyltetrahydrofolate + 5-amino-1-(5-phospho-beta-D-ribosyl)imidazole-4-carboxamide = 5-formamido-1-(5-phospho-D-ribosyl)imidazole-4-carboxamide + (6S)-5,6,7,8-tetrahydrofolate [RHEA:22192]
  10-formyldihydrofolate + 5-amino-1-(5-phospho-beta-D-ribosyl)imidazole-4-carboxamide = 5-formamido-1-(5-phospho-D-ribosyl)imidazole-4-carboxamide + 7,8-dihydrofolate [RHEA:59144]

Sub-pathway: N(1)-(5-phospho-D-ribosyl)glycinamide from 5-phospho-alpha-D-ribose 1-diphosphate
Step 1 of 2: amidophosphoribosyltransferase (EC 2.4.2.14). Genes: ENSMSIG00000020090.1 (A0A8C6HL60)
  5-phospho-beta-D-ribosylamine + L-glutamate + diphosphate = 5-phospho-alpha-D-ribose 1-diphosphate + L-glutamine + H2O [RHEA:14905]

Not placed at a step:
Other members. Genes: ENSMSIG00000020115.1 (A0A8C6HL81), ENSMSIG00000009227.1 (A0A8C6MSX1)
